Organism: Arabidopsis thaliana
Source: MapMan bin assignment (PLAZA 5.0)

Genes assigned to this bin (2):
- HSP17.6A (heat shock protein 17.6A)
- HSP17.6II (17.6 kDa class II heat shock protein)

MapMan bin: Protein homeostasis > protein quality control > smallHsp holdase chaperone activities > class-C-II protein
Identifier: 19.1.8.2
Parent bin: Protein homeostasis > protein quality control > smallHsp holdase chaperone activities
